A pathway in Equus caballus.

Interactions:
- Kinesin-II (KIF3A, KIFAP3, KIF3B) leads to Kinesin II (dashed line)
- IFT dynein (DYNC2LI1, DYNC2I1, DYNLL1, TCTEX1D2 (DYNLT2B), DYNC2I2, DYNC2H1, DYNLT1) leads to Cytoplasmic dynein II (dashed line)
- BBSome (BBS2, BBS4, BBS5, BBS9, BBS7, BBS1, TTC8) leads to BBSome (dashed line)
- IFT-B (IFT88, IFT52, CLUAP1 (IFT38), IFT74, IFT27, IFT20, IFT80, IFT172, IFT81, TTC30B (LOC111768754), IFT46, TRAF3IP1 (IFT54), TTC26 (IFT56), IFT57, HSPB11 (IFT25)) leads to IFT complex B (dashed line)
- IFT-A (WDR19, WDR35, TTC21B, IFT122, IFT140, TULP3, IFT43) leads to IFT complex A (dashed line)
- Transition zone (TMEM67, CIBAR1, MKS1, TMEM216, TCTN3, RPGRIP1L, CBY1, B9D1, TMEM107, TMEM17, BGD2, TMEM231, TCTN2, CC2D2A, TCTN1) leads to Y shaped link fiber (dashed line)

Genes and proteins (102): BBS2, IFT88, EVC, IFT52, TXNDC15, IFT38, TMEM67, IFT74, IFT27, DYNC2LI1, IFT20, CDK20, IFT80, IFT172, CIBAR1, BBS10, MKS1, CEP83, TMEM216, CEP192, IFT81, LOC111768754, IFT46, TCTN3, DYNC2I1, DYNLL1, IFT54, RPGRIP1L, CBY1, IFT56, SPIRE1, DYNLT2B, IFT57, B9D1, IFT25, KATNB1, TMEM107, DYNC2I2, TEDC2, KIF3A, TMEM17, TEDC1, DYNC2H1, DYNLT1, ARL3, ARL13B, BBS4, BBS5, BBS9, BBS7, BBS1, TTC8, MKKS, ARL6, LZTFL1, BBS12, KIFAP3, KIF3B, CILK1, RAB23, CEP104, ARMC9, INPP5E, TRAPPC11, TMEM231, TCTN2, CC2D2A, TCTN1, SCLT1, FBF1, EVC2, TTC23, EFCAB7, IQCE, WDR19, WDR35, TTC21B, IFT122, IFT140, TULP3, IFT43, FUZ, CEP20, CEP19, OFD1, CPLANE1, C2CD3, PIBF1, CPLANE2, TTBK2, TUBD1, CEP44, CEP120, CEP43, WDPCP, KIAA0753, TUBE1, CEP295, CEP162, MIB1, CEP97, SASS6

Pathway name: Genes related to primary cilium development (based on CRISPR)
Organism: Equus caballus. WikiPathways WP4536.
This pathway was inferred from Homo sapiens pathway WP4536.gpml (WP4536_r141763) with a 97.0% conversion rate.
Classified as: transport pathway

The primary cilium is related Hedgehog signaling, embryonic and brain development. When it is dysregulated, it leads to ciliopathies. 
The genes in this pathway are related to several ciliary structures, which have been discovered with genome-wide CRISPR-mediated gene disruption.

Diagram labels: Distal end of the basal body with transition fibers
References:
- Youn YH et al. (2018) Primary Cilia in Brain Development and Diseases. Am J Pathol. PMID 29030052
- Breslow DK et al. (2018) A CRISPR-based screen for Hedgehog signaling provides insights into ciliary function and ciliopathies. Nat Genet. PMID 29459677
- Waters AM et al. (2011) Ciliopathies: an expanding disease spectrum. Pediatr Nephrol. PMID 21210154